# Sphingolipid metabolism - Selenomonas dianae
KEGG pathway sdia00600
Organism: Selenomonas dianae (Prokaryotes > Bacteria > other Bacillota > Selenomonas)
Projected from a reference pathway through KEGG orthologs, so not all of it need apply to this organism.
Class: Metabolism > Lipid metabolism

Reactions:
* Digalactosylceramide => Galactosylceramide. Digalactosylceramide + H2O <=> Galactosylceramide + D-Galactose (R04019, EC 3.2.1.22). Catalysed by alpha-galactosidase: QU667_08210.
* Lactosylceramide => Glucosylceramide. Lactosylceramide + H2O <=> Glucosylceramide + D-Galactose (R03355, EC 3.2.1.23). Catalysed by beta-galactosidase: QU667_08235.
* alpha-D-Galactosyl-(1->4)-beta-D-galactosyl-(1->4)-beta-D-glucosyl-(1<->1)-ceramide => Lactosylceramide. alpha-D-Galactosyl-(1->4)-beta-D-galactosyl-(1->4)-beta-D-glucosyl-(1<->1)-ceramide + H2O <=> D-Galactose + Lactosylceramide (R03618, EC 3.2.1.22). Catalysed by alpha-galactosidase: QU667_08210.
